Organism: Luteimonas aestuarii. Proteins placed by automatic annotation (unreviewed entries).

Member: purine-nucleoside phosphorylase (EC 2.4.2.1). Genes: E2F46_05300 (A0A4R5TXU9)
  a purine D-ribonucleoside + phosphate = a purine nucleobase + alpha-D-ribose 1-phosphate [RHEA:19805]

Pathway: purine nucleoside salvage (purine metabolism) in Luteimonas aestuarii.
